A KEGG organism pathway
Organism: Burkholderiales bacterium YL45 (Prokaryotes > Bacteria > Betaproteobacteria > unclassified Burkholderiales)
Projected from a reference pathway through KEGG orthologs, so not all of it need apply to this organism.

Reactions
UDP-N-acetyl-alpha-D-glucosamine => UDP-N-acetyl-3-(1-carboxyvinyl)-D-glucosamine. Phosphoenolpyruvate + UDP-N-acetyl-alpha-D-glucosamine <=> UDP-N-acetyl-3-(1-carboxyvinyl)-D-glucosamine + Orthophosphate (R00660, EC 2.5.1.7). Catalysed by UDP-N-acetylglucosamine 1-carboxyvinyltransferase: A4V04_12550.
UDP-N-acetyl-3-(1-carboxyvinyl)-D-glucosamine => UDP-N-acetylmuramate. UDP-N-acetylmuramate + NAD+ <=> UDP-N-acetyl-3-(1-carboxyvinyl)-D-glucosamine + NADH + H+ (R03191, EC 1.3.1.98). Catalysed by UDP-N-acetylmuramate dehydrogenase: A4V04_05315.
UDP-N-acetylmuramate => UDP-N-acetylmuramoyl-L-alanine. ATP + UDP-N-acetylmuramate + L-Alanine <=> ADP + Orthophosphate + UDP-N-acetylmuramoyl-L-alanine (R03193, EC 6.3.2.8). Catalysed by UDP-N-acetylmuramate--alanine ligase: A4V04_11940.
UDP-N-acetylmuramoyl-L-alanine => UDP-N-acetylmuramoyl-L-alanyl-D-glutamate. ATP + UDP-N-acetylmuramoyl-L-alanine + D-Glutamate <=> ADP + Orthophosphate + UDP-N-acetylmuramoyl-L-alanyl-D-glutamate (R02783, EC 6.3.2.9). Catalysed by UDP-N-acetylmuramoylalanine--D-glutamate ligase: A4V04_11955.
UDP-N-acetylmuramoyl-L-alanyl-gamma-D-glutamyl-L-lysine + D-Alanyl-D-alanine => UDPMurNAc(oyl-L-Ala-D-gamma-Glu-L-Lys-D-Ala-D-Ala). ATP + UDP-N-acetylmuramoyl-L-alanyl-gamma-D-glutamyl-L-lysine + D-Alanyl-D-alanine <=> ADP + Orthophosphate + UDPMurNAc(oyl-L-Ala-D-gamma-Glu-L-Lys-D-Ala-D-Ala) (R04573, EC 6.3.2.10). Catalysed by UDP-N-acetylmuramoyl-tripeptide--D-alanyl-D-alanine ligase: A4V04_11965.
UDPMurNAc(oyl-L-Ala-D-gamma-Glu-L-Lys-D-Ala-D-Ala) + di-trans,poly-cis-Undecaprenyl phosphate => MurAc(oyl-L-Ala-D-gamma-Glu-L-Lys-D-Ala-D-Ala)-diphospho-undecaprenol. UDPMurNAc(oyl-L-Ala-D-gamma-Glu-L-Lys-D-Ala-D-Ala) + di-trans,poly-cis-Undecaprenyl phosphate <=> UMP + MurAc(oyl-L-Ala-D-gamma-Glu-L-Lys-D-Ala-D-Ala)-diphospho-undecaprenol (R05629, EC 2.7.8.13). Catalysed by phospho-N-acetylmuramoyl-pentapeptide-transferase: A4V04_11960.
MurAc(oyl-L-Ala-D-gamma-Glu-L-Lys-D-Ala-D-Ala)-diphospho-undecaprenol => Undecaprenyl-diphospho-N-acetylmuramoyl-(N-acetylglucosamine)-L-alanyl-gamma-D-glutamyl-L-lysyl-D-alanyl-D-alanine. MurAc(oyl-L-Ala-D-gamma-Glu-L-Lys-D-Ala-D-Ala)-diphospho-undecaprenol + UDP-N-acetyl-alpha-D-glucosamine <=> Undecaprenyl-diphospho-N-acetylmuramoyl-(N-acetylglucosamine)-L-alanyl-gamma-D-glutamyl-L-lysyl-D-alanyl-D-alanine + UDP (R05662, EC 2.4.1.227). Catalysed by UDP-N-acetylglucosamine--N-acetylmuramyl-(pentapeptide) pyrophosphoryl-undecaprenol N-acetylglucosamine transferase: A4V04_11945.
UDP-N-acetylmuramoyl-L-alanyl-D-glutamate => UDP-N-acetylmuramoyl-L-alanyl-gamma-D-glutamyl-meso-2,6-diaminopimelate. ATP + UDP-N-acetylmuramoyl-L-alanyl-D-glutamate + meso-2,6-Diaminoheptanedioate <=> ADP + Orthophosphate + UDP-N-acetylmuramoyl-L-alanyl-gamma-D-glutamyl-meso-2,6-diaminopimelate (R02788, EC 6.3.2.13). Catalysed by UDP-N-acetylmuramoyl-L-alanyl-D-glutamate--2,6-diaminopimelate ligase: A4V04_11970.
UDP-N-acetylmuramoyl-L-alanyl-gamma-D-glutamyl-meso-2,6-diaminopimelate + D-Alanyl-D-alanine => UDP-N-acetylmuramoyl-L-alanyl-D-glutamyl-6-carboxy-L-lysyl-D-alanyl-D-alanine. ATP + UDP-N-acetylmuramoyl-L-alanyl-gamma-D-glutamyl-meso-2,6-diaminopimelate + D-Alanyl-D-alanine <=> ADP + Orthophosphate + UDP-N-acetylmuramoyl-L-alanyl-D-glutamyl-6-carboxy-L-lysyl-D-alanyl-D-alanine (R04617, EC 6.3.2.10). Catalysed by UDP-N-acetylmuramoyl-tripeptide--D-alanyl-D-alanine ligase: A4V04_11965.
UDP-N-acetylmuramoyl-L-alanyl-D-glutamyl-6-carboxy-L-lysyl-D-alanyl-D-alanine + di-trans,poly-cis-Undecaprenyl phosphate => Undecaprenyl-diphospho-N-acetylmuramoyl-L-alanyl-D-glutamyl-meso-2,6-diaminopimeloyl-D-alanyl-D-alanine. UDP-N-acetylmuramoyl-L-alanyl-D-glutamyl-6-carboxy-L-lysyl-D-alanyl-D-alanine + di-trans,poly-cis-Undecaprenyl phosphate <=> UMP + Undecaprenyl-diphospho-N-acetylmuramoyl-L-alanyl-D-glutamyl-meso-2,6-diaminopimeloyl-D-alanyl-D-alanine (R05630, EC 2.7.8.13). Catalysed by phospho-N-acetylmuramoyl-pentapeptide-transferase: A4V04_11960.
Undecaprenyl-diphospho-N-acetylmuramoyl-L-alanyl-D-glutamyl-meso-2,6-diaminopimeloyl-D-alanyl-D-alanine => Undecaprenyl-diphospho-N-acetylmuramoyl-(N-acetylglucosamine)-L-alanyl-D-glutamyl-meso-2,6-diaminopimeloyl-D-alanyl-D-alanine. Undecaprenyl-diphospho-N-acetylmuramoyl-L-alanyl-D-glutamyl-meso-2,6-diaminopimeloyl-D-alanyl-D-alanine + UDP-N-acetyl-alpha-D-glucosamine <=> Undecaprenyl-diphospho-N-acetylmuramoyl-(N-acetylglucosamine)-L-alanyl-D-glutamyl-meso-2,6-diaminopimeloyl-D-alanyl-D-alanine + UDP (R05032, EC 2.4.1.227). Catalysed by UDP-N-acetylglucosamine--N-acetylmuramyl-(pentapeptide) pyrophosphoryl-undecaprenol N-acetylglucosamine transferase: A4V04_11945.
UDP-N-acetyl-3-(1-carboxyvinyl)-D-glucosamine => UDP-N-acetylmuramate. UDP-N-acetylmuramate + NADP+ <=> UDP-N-acetyl-3-(1-carboxyvinyl)-D-glucosamine + NADPH + H+ (R03192, EC 1.3.1.98). Catalysed by UDP-N-acetylmuramate dehydrogenase: A4V04_05315.
D-Alanine <=> D-Alanyl-D-alanine. ATP + 2 D-Alanine <=> ADP + Orthophosphate + D-Alanyl-D-alanine (R01150, EC 6.3.2.4). Catalysed by D-alanine-D-alanine ligase: A4V04_11935.
trans,trans-Farnesyl diphosphate => di-trans,poly-cis-Undecaprenyl diphosphate. trans,trans-Farnesyl diphosphate + 8 Isopentenyl diphosphate <=> di-trans,poly-cis-Undecaprenyl diphosphate + 8 Diphosphate (R06447, EC 2.5.1.31). Catalysed by undecaprenyl diphosphate synthase: A4V04_05865.
di-trans,poly-cis-Undecaprenyl diphosphate => di-trans,poly-cis-Undecaprenyl phosphate. di-trans,poly-cis-Undecaprenyl diphosphate + H2O <=> di-trans,poly-cis-Undecaprenyl phosphate + Orthophosphate (R05627, EC 3.6.1.27). Catalysed by undecaprenyl-diphosphatase: A4V04_12465.

Other genes on the map
A4V04_06130: monofunctional biosynthetic peptidoglycan transglycosylase [K03814; EC 2.4.99.28]
A4V04_12715: penicillin-binding protein [K05366; EC 2.4.99.28, 3.4.16.4]
A4V04_11950: putative lipid II flippase FtsW [K03588; EC 2.4.99.28]
A4V04_09745: rod shape-determining protein RodA [K05837; EC 2.4.99.28]
A4V04_09750: penicillin-binding protein 2 [K05515; EC 3.4.16.4]
A4V04_11975: cell division protein [K03587; EC 3.4.16.4]
A4V04_12145: D-alanyl-D-alanine carboxypeptidase/D-alanyl-D-alanine-endopeptidase [K07259; EC 3.4.16.4, 3.4.21.-]

This pathway is Peptidoglycan biosynthesis - Burkholderiales bacterium YL45.
KEGG pathway bbay00550
Class: Metabolism > Glycan biosynthesis and metabolism

Peptidoglycan is a macromolecule made of long aminosugar strands cross-linked by short peptides. It forms the cell wall in bacteria surrounding the cytoplasmic membrane. The glycan strands are typically comprised of repeating N-acetylglucosamine (GlcNAc) and N-acetylmuramic acid (MurNAc) disaccharides. Each MurNAc is linked to a peptide of three to five amino acid residues. Disaccharide subunits are first assembled on the cytoplasmic side of the bacterial membrane on a polyisoprenoid anchor (lipid I and II). Polymerization of disaccharide subunits by transglycosylases and cross-linking of glycan strands by transpeptidases occur on the other side of the membrane. Bacterial cell wall biosynthesis inhibitors form a major class of antibiotics.
